glucosinolate biosynthesis from tyrosine

Organism: Zea mays CML322
Source: MaizeGDB_E2P2_CML322 E2P2 pathway table (computationally predicted pathway/genome database)
The source copy stores no step order; order and directions below are inferred from shared metabolites.

Steps:
1. L-tyrosine + dioxygen + a reduced [NADPH-hemoprotein reductase] => N-hydroxy-L-tyrosine + H2O + an oxidized [NADPH-hemoprotein reductase] + H+ (EC 1.14.13.41; TYROSINE-N-MONOOXYGENASE-RXN)
   no enzyme is linked to this step in the database
2. N-hydroxy-L-tyrosine + dioxygen + a reduced [NADPH-hemoprotein reductase] => N,N-dihydroxy-L-tyrosine + an oxidized [NADPH-hemoprotein reductase] + H2O (EC 1.14.13.41; RXN-7748)
   no enzyme is linked to this step in the database
3. H+ + N,N-dihydroxy-L-tyrosine => (E)-4-hydroxyphenylacetaldehyde oxime + CO2 + H2O (EC 1.14.13.41; RXN-7749)
   no enzyme is linked to this step in the database
4. (E)-4-hydroxyphenylacetaldehyde oxime + dioxygen + a reduced [NADPH-hemoprotein reductase] => 1-aci-nitro-2-(4-hydroxyphenyl)ethane + an oxidized [NADPH-hemoprotein reductase] + H2O (RXN-18756)
   no enzyme is linked to this step in the database
5. 1-aci-nitro-2-(4-hydroxyphenyl)ethane + glutathione => (E)-1-(glutathion-S-yl)-N-hydroxy-2-(4-hydroxyphenyl)ethan-1-imine + H2O (RXN-18757; spontaneous)
6. (E)-1-(glutathion-S-yl)-N-hydroxy-2-(4-hydroxyphenyl)ethan-1-imine + H2O => (E)-1-(L-cysteinylglycin-S-yl)-N-hydroxy-2-(4-hydroxyphenyl)ethan-1-imine + L-glutamate (EC 3.4.19.16; RXN-18759)
   enzyme: glucosinolate gamma-glutamyl hydrolase, encoded by Zm00025ab054920, Zm00025ab102910, Zm00025ab214660, Zm00025ab225460
7. (E)-1-(L-cysteinylglycin-S-yl)-N-hydroxy-2-(4-hydroxyphenyl)ethan-1-imine + H2O => (E)-1-(L-cystein-S-yl)-N-hydroxy-2-(4-hydroxyphenyl)ethan-1-imine + glycine (EC 3.4.13.23; RXN-19595)
   no enzyme is linked to this step in the database
8. (E)-1-(L-cystein-S-yl)-N-hydroxy-2-(4-hydroxyphenyl)ethan-1-imine + H2O => (Z)-N-hydroxy-2-(4-hydroxyphenyl)acetimidothioate + pyruvate + ammonium + H+ (EC 4.4.1.13; RXN-19596)
   no enzyme is linked to this step in the database
9. (E)-1-(L-cysteinylglycin-S-yl)-N-hydroxy-2-(4-hydroxyphenyl)ethan-1-imine + H2O => (Z)-N-hydroxy-2-(4-hydroxyphenyl)acetimidothioate + L-seryl-glycine + H+ (EC 4.4.1.M2; RXN-18760)
   no enzyme is linked to this step in the database
   follows step 6
10. UDP-α-D-glucose + (Z)-N-hydroxy-2-(4-hydroxyphenyl)acetimidothioate => desulfosinalbin + UDP (EC 2.4.1.195; RXN-18761)
   no enzyme is linked to this step in the database
   follows step 8
11. 3'-phosphoadenylyl-sulfate + desulfosinalbin => adenosine 3',5'-bisphosphate + sinalbin + H+ (EC 2.8.2.24; RXN-18762)
   enzyme: aromatic desulfoglucosinolate sulfotransferase, encoded by Zm00025ab054730, Zm00025ab054740

Genes (6): Zm00025ab054920, Zm00025ab102910, Zm00025ab214660, Zm00025ab225460, Zm00025ab054730, Zm00025ab054740

Identifier: PWY-7901
Pathway class: Glucosinolate Biosynthesis
Expected taxonomic range: Brassicales
